Pyridoxine 5'-phosphate biosynthesis in Xenorhabdus thuongxuanensis

Class: Cofactor biosynthesis. Proteins placed by automatic annotation (unreviewed entries).

Sub-pathway: pyridoxine 5'-phosphate from D-erythrose 4-phosphate
Step 1 of 5: erythrose-4-phosphate dehydrogenase (EC 1.2.1.72). Genes: epd (Xentx_01206, A0A1Q5U5R1)
  D-erythrose 4-phosphate + NAD(+) + H2O = 4-phospho-D-erythronate + NADH + 2 H(+) [RHEA:12056]
Step 2 of 5: 4-phosphoerythronate dehydrogenase (EC 1.1.1.290). Genes: pdxB (Xentx_00358, A0A1Q5U881)
  4-phospho-D-erythronate + NAD(+) = (R)-3-hydroxy-2-oxo-4-phosphooxybutanoate + NADH + H(+) [RHEA:18829]
Step 3 of 5: phosphoserine transaminase (EC 2.6.1.52). Genes: serC (Xentx_00070, A0A1Q5U950)
  4-(phosphooxy)-L-threonine + 2-oxoglutarate = (R)-3-hydroxy-2-oxo-4-phosphooxybutanoate + L-glutamate [RHEA:16573]
  O-phospho-L-serine + 2-oxoglutarate = 3-phosphooxypyruvate + L-glutamate [RHEA:14329]
Step 4 of 5: 4-hydroxythreonine-4-phosphate dehydrogenase (EC 1.1.1.262). Genes: pdxA (Xentx_02185, A0A1Q5U155)
  4-(phosphooxy)-L-threonine + NAD(+) = 3-amino-2-oxopropyl phosphate + CO2 + NADH [RHEA:32275]
Step 5 of 5: pyridoxine 5'-phosphate synthase (EC 2.6.99.2). Genes: pdxJ (Xentx_01683, A0A1Q5U3M7)
  3-amino-2-oxopropyl phosphate + 1-deoxy-D-xylulose 5-phosphate = pyridoxine 5'-phosphate + phosphate + 2 H2O + H(+) [RHEA:15265]
